Biosynthesis of various plant secondary metabolites - Pseudarthrobacter sulfonivorans
KEGG pathway psul00999
Organism: Pseudarthrobacter sulfonivorans (Prokaryotes > Bacteria > Actinomycetota > Pseudarthrobacter)
The steps and any description are KEGG's general ones. This genome's genes are matched to them by orthology.
Class: Metabolism > Biosynthesis of other secondary metabolites

[Reactions]
  L-Methionine => S-Adenosyl-L-methionine. Orthophosphate + Diphosphate + S-Adenosyl-L-methionine <=> ATP + L-Methionine + H2O (R00177, EC 2.5.1.6). Catalysed by S-adenosylmethionine synthetase: AU252_21050.
  cis-beta-D-Glucosyl-2-hydroxycinnamate => cis-2-Hydroxycinnamate. cis-beta-D-Glucosyl-2-hydroxycinnamate + H2O <=> cis-2-Hydroxycinnamate + D-Glucose (R04998, EC 3.2.1.21). Catalysed by beta-glucosidase: AU252_01675, AU252_00470, AU252_10135; beta-glucosidase: AU252_14265, AU252_16845.
